AMP biosynthesis via de novo pathway in Coprococcus hominis (ex Arizal et al. 2022)

Class: Purine metabolism. Proteins placed by automatic annotation (unreviewed entries).

Sub-pathway: AMP from IMP
Step 1 of 2: adenylosuccinate synthase (EC 6.3.4.4). Genes: purA (H9Q76_07815, A0A7G9FJD0), purA (H9Q76_04340, A0A7G9FPN6)
  IMP + L-aspartate + GTP = N(6)-(1,2-dicarboxyethyl)-AMP + GDP + phosphate + 2 H(+) [RHEA:15753]
Step 2 of 2: adenylosuccinate lyase (EC 4.3.2.2). Genes: H9Q76_04335 (A0A7G9FPN5)
  (2S)-2-[5-amino-1-(5-phospho-beta-D-ribosyl)imidazole-4-carboxamido]succinate = 5-amino-1-(5-phospho-beta-D-ribosyl)imidazole-4-carboxamide + fumarate [RHEA:23920]
  N(6)-(1,2-dicarboxyethyl)-AMP = fumarate + AMP [RHEA:16853]
